Organism: Rostratula benghalensis. Proteins placed by automatic annotation (unreviewed entries).

Sub-pathway: glutaryl-CoA from L-lysine
Step 1 of 6: saccharopine dehydrogenase (NADP(+), L-lysine-forming) (EC 1.5.1.8); saccharopine dehydrogenase (NAD(+), L-glutamate-forming) (EC 1.5.1.9). Genes: Aass (ROSBEN_R00553, A0A7L0CTC6)
  L-saccharopine + NADP(+) + H2O = L-lysine + 2-oxoglutarate + NADPH + H(+) [RHEA:19373]
  L-saccharopine + NAD(+) + H2O = (S)-2-amino-6-oxohexanoate + L-glutamate + NADH + H(+) [RHEA:24520]

Not placed at a step:
Other members. Genes: Dlst (ROSBEN_R10987, A0A7L0D6V4)

Pathway: L-lysine degradation via saccharopine pathway (amino-acid degradation) in Rostratula benghalensis.
